# TCEA1
Organism: Homo sapiens
Evidence: text mining, prediction, high-throughput screens or automatic expansion of pathway diagrams; not curated as such by hand
Identifier: P23193
Protein name: Transcription elongation factor A protein 1

Text-mined or predicted regulation:
- MAPK14 (Mitogen-activated protein kinase 14) acts on TCEA1 [NetworKIN; PMID 17570479]
- FOSB+JUN complex induces transcription of TCEA1 [ExTRI; PMID 10713177]
- FOSB+JUNB complex induces transcription of TCEA1 [ExTRI; PMID 10713177]
- FOSB+JUND complex induces transcription of TCEA1 [ExTRI; PMID 10713177]
- FOSL1+JUN complex induces transcription of TCEA1 [ExTRI; PMID 10713177]
- FOSL1+JUNB complex induces transcription of TCEA1 [ExTRI; PMID 10713177]
- FOSL1+JUND complex induces transcription of TCEA1 [ExTRI; PMID 10713177]
- FOSL2+JUN complex induces transcription of TCEA1 [ExTRI; PMID 10713177]
- FOSL2+JUNB complex induces transcription of TCEA1 [ExTRI; PMID 10713177]
- FOSL2+JUND complex induces transcription of TCEA1 [ExTRI; PMID 10713177]
- FOS+JUN complex induces transcription of TCEA1 [ExTRI; PMID 10713177]
- FOS+JUNB complex induces transcription of TCEA1 [ExTRI; PMID 10713177]
- FOS+JUND complex induces transcription of TCEA1 [ExTRI; PMID 10713177]
- JUN complex induces transcription of TCEA1 [ExTRI; PMID 10713177]
- JUNB complex induces transcription of TCEA1 [ExTRI; PMID 10713177]
- JUNB+JUND complex induces transcription of TCEA1 [ExTRI; PMID 10713177]
- JUND complex induces transcription of TCEA1 [ExTRI; PMID 10713177]
- JUN+JUNB complex induces transcription of TCEA1 [ExTRI; PMID 10713177]
- JUN+JUND complex induces transcription of TCEA1 [ExTRI; PMID 10713177]
- Transcription factors without a cited paper, each regulates transcription of TCEA1: ATF4, MEF2C, NR2C2 [ReMap, DoRothEA confidence D]; E2F4, EGR1, ETS1, FOS, HNF4A, SPI1, TFAP2C [PAZAR, DoRothEA confidence D]; SRF [ENCODE-proximal]; TCF4 [ENCODE-distal]
- Phosphorylation at Ser100 by MAPK14 [KEA; PMID 17570479]